One subsystem of EMBL GEMs Deinococcus puniceus DY1, a genome-scale metabolic model of Deinococcus puniceus DY1: 103 reactions and 13 genes.
The model file names no subsystems; reactions are grouped by the subsystem or pathway that their identifiers have in BiGG, VMH, KEGG or MetaCyc, so a group may be only a fragment of its pathway.

1. Acyl-(acyl carrier protein):phosphate acyltransferase (C12:0)
   Dodecanoyl-ACP (n-C12:0ACP) + H+ + Phosphate => Acyl carrier protein + Dodecanoly-phosphate (n-C12:0)  (cytosol)
   Genes: WP_064015331.1

2. Acyl-phosphate:glycerol-3-phosphate acyltransferase (C12:0)
   Dodecanoly-phosphate (n-C12:0) + Glycerol 3-phosphate => 1-dodecanoyl-sn-glycerol 3-phosphate + H+ + Phosphate  (cytosol)
   Genes: WP_064015255.1

3. 1-tetradecanoyl-sn-glycerol 3-phosphate O-acyltransferase (n-C12:0), EC 2.3.1.51
   1-dodecanoyl-sn-glycerol 3-phosphate + Dodecanoyl-ACP (n-C12:0ACP) => Acyl carrier protein + 1,2-didodecanoyl-sn-glycerol 3-phosphate  (cytosol)
   Genes: WP_082869592.1

4. CDP-diacylglycerol synthetase (n-C12:0), EC 2.7.7.41
   CTP + H+ + 1,2-didodecanoyl-sn-glycerol 3-phosphate => CDP-1,2-didodecanoylglycerol + Diphosphate  (cytosol)
   Genes: WP_064014312.1 or WP_064014552.1

5. Phosphatidylglycerol synthase (n-C12:0), EC 2.7.8.5
   CDP-1,2-didodecanoylglycerol + Glycerol 3-phosphate => CMP + H+ + Phosphatidylglycerophosphate (didodecanoyl, n-C12:0)  (cytosol)

6. Acylphosphatase (C12:0)
   Dodecanoly-phosphate (n-C12:0) + H2O => Dodecanoate (n-C12:0) + 2 H+ + Phosphate  (cytosol)
   Genes: WP_064015984.1

7. 2-acyl-glycerophospho-ethanolamine acyltransferase (n-C12:0)
   2-Acyl-sn-glycero-3-phosphoethanolamine (n-C12:0) + ATP + Dodecanoate (n-C12:0) => AMP + Phosphatidylethanolamine (didodecanoyl, n-C12:0) + Diphosphate  (cytosol)

8. 2-acyl-glycerophospho-glycerol acyltransferase (n-C12:0)
   2-Acyl-sn-glycero-3-phosphoglycerol (n-C12:0) + ATP + Dodecanoate (n-C12:0) => AMP + Phosphatidylglycerol (didodecanoyl, n-C12:0) + Diphosphate  (cytosol)

9. Acyl-(acyl carrier protein):phosphate acyltransferase (C14:0)
   H+ + Myristoyl-ACP (n-C14:0ACP) + Phosphate => Acyl carrier protein + Tetradecanoyl-phosphate (n-C14:0)  (cytosol)
   Genes: WP_064015331.1

10. Acyl-phosphate:glycerol-3-phosphate acyltransferase (C14:0)
   Glycerol 3-phosphate + Tetradecanoyl-phosphate (n-C14:0) => 1-tetradecanoyl-sn-glycerol 3-phosphate + H+ + Phosphate  (cytosol)
   Genes: WP_064015255.1

11. 1-tetradecanoyl-sn-glycerol 3-phosphate O-acyltransferase (n-C14:0), EC 2.3.1.51
   1-tetradecanoyl-sn-glycerol 3-phosphate + Myristoyl-ACP (n-C14:0ACP) => Acyl carrier protein + 1,2-ditetradecanoyl-sn-glycerol 3-phosphate  (cytosol)
   Genes: WP_082869592.1

12. CDP-diacylglycerol synthetase (n-C14:0), EC 2.7.7.41
   CTP + H+ + 1,2-ditetradecanoyl-sn-glycerol 3-phosphate => CDP-1,2-ditetradecanoylglycerol + Diphosphate  (cytosol)
   Genes: WP_064014312.1 or WP_064014552.1

13. Phosphatidylglycerol synthase (n-C14:0)
   CDP-1,2-ditetradecanoylglycerol + Glycerol 3-phosphate => CMP + H+ + Phosphatidylglycerophosphate (ditetradecanoyl, n-C14:0)  (cytosol)

14. Phosphatidylglycerol phosphate phosphatase (n-C14:0)
   H2O + Phosphatidylglycerophosphate (ditetradecanoyl, n-C14:0) => Phosphatidylglycerol (ditetradecanoyl, n-C14:0) + Phosphate  (cytosol)

15. Acylphosphatase (C14:0)
   H2O + Tetradecanoyl-phosphate (n-C14:0) => 2 H+ + Phosphate + Tetradecanoate (n-C14:0)  (cytosol)
   Genes: WP_064015984.1

16. 2-acyl-glycerophospho-ethanolamine acyltransferase (n-C14:0)
   2-Acyl-sn-glycero-3-phosphoethanolamine (n-C14:0) + ATP + Tetradecanoate (n-C14:0) => AMP + Phosphatidylethanolamine (ditetradecanoyl, n-C14:0) + Diphosphate  (cytosol)

17. Acyl-(acyl carrier protein):phosphate acyltransferase (C14:1)
   H+ + Phosphate + Cis-tetradec-7-enoyl-[acyl-carrier protein] (n-C14:1) => Acyl carrier protein + Tetradecanoyl-phosphate (n-C14:1)  (cytosol)
   Genes: WP_064015331.1

18. Acyl-phosphate:glycerol-3-phosphate acyltransferase (C14:1)
   Glycerol 3-phosphate + Tetradecanoyl-phosphate (n-C14:1) => 1-tetradec-7-enoyl-sn-glycerol 3-phosphate + H+ + Phosphate  (cytosol)
   Genes: WP_064015255.1

19. 1-tetradec-7-enoyl-sn-glycerol 3-phosphate O-acyltransferase (n-C14:1), EC 2.3.1.51
   1-tetradec-7-enoyl-sn-glycerol 3-phosphate + Cis-tetradec-7-enoyl-[acyl-carrier protein] (n-C14:1) => Acyl carrier protein + 1,2-ditetradec-7-enoyl-sn-glycerol 3-phosphate  (cytosol)
   Genes: WP_082869592.1

20. CDP-diacylglycerol synthetase (n-C14:1), EC 2.7.7.41
   CTP + H+ + 1,2-ditetradec-7-enoyl-sn-glycerol 3-phosphate => CDP-1,2-ditetradec-7-enoylglycerol + Diphosphate  (cytosol)
   Genes: WP_064014312.1

21. Phosphatidylglycerol synthase (n-C14:1)
   CDP-1,2-ditetradec-7-enoylglycerol + Glycerol 3-phosphate => CMP + H+ + Phosphatidylglycerophosphate (ditetradec-7-enoyl, n-C14:1)  (cytosol)

22. Phosphatidylglycerol phosphate phosphatase (n-C14:1)
   H2O + Phosphatidylglycerophosphate (ditetradec-7-enoyl, n-C14:1) => Phosphatidylglycerol (ditetradec-7-enoyl, n-C14:1) + Phosphate  (cytosol)

23. Acylphosphatase (C14:1)
   H2O + Tetradecanoyl-phosphate (n-C14:1) => 2 H+ + Phosphate + Tetradecenoate (n-C14:1)  (cytosol)
   Genes: WP_064015984.1

24. 2-acyl-glycerophospho-ethanolamine acyltransferase (n-C14:1)
   2-Acyl-sn-glycero-3-phosphoethanolamine (n-C14:1) + ATP + Tetradecenoate (n-C14:1) => AMP + Phosphatidylethanolamine (ditetradec-7-enoyl, n-C14:1) + Diphosphate  (cytosol)

25. Acyl-(acyl carrier protein):phosphate acyltransferase (C16:0)
   H+ + Palmitoyl-ACP (n-C16:0ACP) + Phosphate => Acyl carrier protein + Hexadecanoyl-phosphate (n-C16:0)  (cytosol)
   Genes: WP_064015331.1

26. Acyl-phosphate:glycerol-3-phosphate acyltransferase (C16:0)
   Glycerol 3-phosphate + Hexadecanoyl-phosphate (n-C16:0) => 1-hexadecanoyl-sn-glycerol 3-phosphate + H+ + Phosphate  (cytosol)
   Genes: WP_064015255.1

27. 1-hexadecanoyl-sn-glycerol 3-phosphate O-acyltransferase (n-C16:0), EC 2.3.1.51
   1-hexadecanoyl-sn-glycerol 3-phosphate + Palmitoyl-ACP (n-C16:0ACP) => Acyl carrier protein + 1,2-dihexadecanoyl-sn-glycerol 3-phosphate  (cytosol)
   Genes: WP_082869592.1 or WP_082869800.1

28. CDP-diacylglycerol synthetase (n-C16:0), EC 2.7.7.41
   CTP + H+ + 1,2-dihexadecanoyl-sn-glycerol 3-phosphate => CDP-1,2-dihexadecanoylglycerol + Diphosphate  (cytosol)
   Genes: WP_064014312.1 or WP_064014552.1

29. Phosphatidylglycerol synthase (n-C16:0), EC 2.7.8.5
   CDP-1,2-dihexadecanoylglycerol + Glycerol 3-phosphate => CMP + H+ + Phosphatidylglycerophosphate (dihexadecanoyl, n-C16:0)  (cytosol)

30. Phosphatidylserine syntase (n-C16:0), EC 2.7.8.8
   CDP-1,2-dihexadecanoylglycerol + L-Serine => CMP + H+ + Phosphatidylserine (dihexadecanoyl, n-C16:0)  (cytosol)

31. Phosphatidylserine decarboxylase (n-C16:0), EC 4.1.1.65
   H+ + Phosphatidylserine (dihexadecanoyl, n-C16:0) => CO2 + Phosphatidylethanolamine (dihexadecanoyl, n-C16:0)  (cytosol)
   Genes: WP_064014833.1

32. Acylphosphatase (C16:0)
   H2O + Hexadecanoyl-phosphate (n-C16:0) => 2 H+ + Hexadecanoate (n-C16:0) + Phosphate  (cytosol)
   Genes: WP_064015984.1

33. 2-acyl-glycerophospho-glycerol acyltransferase (n-C16:0)
   2-Acyl-sn-glycero-3-phosphoglycerol (n-C16:0) + ATP + Hexadecanoate (n-C16:0) => AMP + Phosphatidylglycerol (dihexadecanoyl, n-C16:0) + Diphosphate  (cytosol)

34. Acyl-(acyl carrier protein):phosphate acyltransferase (C16:1)
   H+ + Cis-hexadec-9-enoyl-[acyl-carrier protein] (n-C16:1) + Phosphate => Acyl carrier protein + Hexadecanoyl-phosphate (n-C16:1)  (cytosol)
   Genes: WP_064015331.1

35. Acyl-phosphate:glycerol-3-phosphate acyltransferase (C16:1)
   Glycerol 3-phosphate + Hexadecanoyl-phosphate (n-C16:1) => 1-hexadec-9-enoyl-sn-glycerol 3-phosphate + H+ + Phosphate  (cytosol)
   Genes: WP_064015255.1

36. 1-hexadec-7-enoyl-sn-glycerol 3-phosphate O-acyltransferase (n-C16:1), EC 2.3.1.51
   1-hexadec-9-enoyl-sn-glycerol 3-phosphate + Cis-hexadec-9-enoyl-[acyl-carrier protein] (n-C16:1) => Acyl carrier protein + 1,2-dihexadec-9-enoyl-sn-glycerol 3-phosphate  (cytosol)
   Genes: WP_082869592.1 or WP_082869800.1

37. CDP-diacylglycerol synthetase (n-C16:1), EC 2.7.7.41
   CTP + H+ + 1,2-dihexadec-9-enoyl-sn-glycerol 3-phosphate => CDP-1,2-dihexadec-9-enoylglycerol + Diphosphate  (cytosol)
   Genes: WP_064014312.1 or WP_064014552.1

38. Phosphatidylglycerol synthase (n-C16:1), EC 2.7.8.5
   CDP-1,2-dihexadec-9-enoylglycerol + Glycerol 3-phosphate => CMP + H+ + Phosphatidylglycerophosphate (dihexadec-9-enoyl, n-C16:1)  (cytosol)

39. Phosphatidylglycerol phosphate phosphatase (n-C16:1), EC 3.1.3.27
   H2O + Phosphatidylglycerophosphate (dihexadec-9-enoyl, n-C16:1) => Phosphatidylglycerol (dihexadec-9-enoyl, n-C16:1) + Phosphate  (cytosol)

40. Acylphosphatase (C16:1)
   H2O + Hexadecanoyl-phosphate (n-C16:1) => 2 H+ + Hexadecenoate (n-C16:1) + Phosphate  (cytosol)
   Genes: WP_064015984.1

41. 2-acyl-glycerophospho-ethanolamine acyltransferase (n-C16:1)
   2-Acyl-sn-glycero-3-phosphoethanolamine (n-C16:1) + ATP + Hexadecenoate (n-C16:1) => AMP + Phosphatidylethanolamine (dihexadec-9enoyl, n-C16:1) + Diphosphate  (cytosol)

42. 2-acyl-glycerophospho-glycerol acyltransferase (n-C16:1)
   2-Acyl-sn-glycero-3-phosphoglycerol (n-C16:1) + ATP + Hexadecenoate (n-C16:1) => AMP + Phosphatidylglycerol (dihexadec-9-enoyl, n-C16:1) + Diphosphate  (cytosol)

43. Acyl-(acyl carrier protein):phosphate acyltransferase (C18:0)
   H+ + Octadecanoyl-ACP (n-C18:0ACP) + Phosphate => Acyl carrier protein + Octadecanoyl-phosphate (n-C18:0)  (cytosol)
   Genes: WP_064015331.1

44. Acyl-phosphate:glycerol-3-phosphate acyltransferase (C18:0)
   Glycerol 3-phosphate + Octadecanoyl-phosphate (n-C18:0) => 1-octadecanoyl-sn-glycerol 3-phosphate + H+ + Phosphate  (cytosol)
   Genes: WP_064015255.1

45. 1-octadecanoyl-sn-glycerol 3-phosphate O-acyltransferase (n-C18:0), EC 2.3.1.51
   1-octadecanoyl-sn-glycerol 3-phosphate + Octadecanoyl-ACP (n-C18:0ACP) => Acyl carrier protein + 1,2-dioctadecanoyl-sn-glycerol 3-phosphate  (cytosol)
   Genes: WP_082869592.1 or WP_082869800.1

46. CDP-diacylglycerol synthetase (n-C18:0), EC 2.7.7.41
   CTP + H+ + 1,2-dioctadecanoyl-sn-glycerol 3-phosphate => CDP-1,2-dioctadecanoylglycerol + Diphosphate  (cytosol)
   Genes: WP_064014312.1 or WP_064014552.1

47. Phosphatidylserine syntase (n-C18:0), EC 2.7.8.8
   CDP-1,2-dioctadecanoylglycerol + L-Serine => CMP + H+ + Phosphatidylserine (dioctadecanoyl, n-C18:0)  (cytosol)

48. Phosphatidylserine decarboxylase (n-C18:0), EC 4.1.1.65
   H+ + Phosphatidylserine (dioctadecanoyl, n-C18:0) => CO2 + Phosphatidylethanolamine (dioctadecanoyl, n-C18:0)  (cytosol)
   Genes: WP_064014833.1

49. Acylphosphatase (C18:0)
   H2O + Octadecanoyl-phosphate (n-C18:0) => 2 H+ + Octadecanoate (n-C18:0) + Phosphate  (cytosol)
   Genes: WP_064015984.1

50. Acyl-(acyl carrier protein):phosphate acyltransferase (C18:1)
   H+ + Cis-octadec-11-enoyl-[acyl-carrier protein] (n-C18:1) + Phosphate => Acyl carrier protein + Octadecanoyl-phosphate (n-C18:1)  (cytosol)
   Genes: WP_064015331.1

51. Acyl-phosphate:glycerol-3-phosphate acyltransferase (C18:1)
   Glycerol 3-phosphate + Octadecanoyl-phosphate (n-C18:1) => 1-octadec-11-enoyl-sn-glycerol 3-phosphate + H+ + Phosphate  (cytosol)
   Genes: WP_064015255.1

52. 1-octadec-7-enoyl-sn-glycerol 3-phosphate O-acyltransferase (n-C18:1), EC 2.3.1.51
   1-octadec-11-enoyl-sn-glycerol 3-phosphate + Cis-octadec-11-enoyl-[acyl-carrier protein] (n-C18:1) => Acyl carrier protein + 1,2-dioctadec-11-enoyl-sn-glycerol 3-phosphate  (cytosol)
   Genes: WP_082869592.1 or WP_082869800.1

53. CDP-diacylglycerol synthetase (n-C18:1), EC 2.7.7.41
   CTP + H+ + 1,2-dioctadec-11-enoyl-sn-glycerol 3-phosphate => CDP-1,2-dioctadec-11-enoylglycerol + Diphosphate  (cytosol)
   Genes: WP_064014312.1 or WP_064014552.1

54. Phosphatidylglycerol synthase (n-C18:1), EC 2.7.8.5
   CDP-1,2-dioctadec-11-enoylglycerol + Glycerol 3-phosphate => CMP + H+ + Phosphatidylglycerophosphate (dioctadec-11-enoyl, n-C18:1)  (cytosol)

55. Acylphosphatase (C18:1)
   H2O + Octadecanoyl-phosphate (n-C18:1) => 2 H+ + Octadecenoate (n-C18:1) + Phosphate  (cytosol)
   Genes: WP_064015984.1

56. 2-acyl-glycerophospho-ethanolamine acyltransferase (n-C18:1)
   2-Acyl-sn-glycero-3-phosphoethanolamine (n-C18:1) + ATP + Octadecenoate (n-C18:1) => AMP + Phosphatidylethanolamine (dioctadec-11-enoyl, n-C18:1) + Diphosphate  (cytosol)

57. Diacylglycerol kinase (n-C12:0)
   1,2-Diacyl-sn-glycerol (didodecanoyl, n-C12:0) + ATP => ADP + H+ + 1,2-didodecanoyl-sn-glycerol 3-phosphate  (cytosol)
   Genes: WP_064014558.1

58. Diacylglycerol kinase (n-C14:0)
   1,2-Diacyl-sn-glycerol (ditetradecanoyl, n-C14:0) + ATP => ADP + H+ + 1,2-ditetradecanoyl-sn-glycerol 3-phosphate  (cytosol)
   Genes: WP_064014558.1

59. Diacylglycerol kinase (n-C14:1)
   1,2-Diacyl-sn-glycerol (ditetradec-7-enoyl, n-C14:1) + ATP => ADP + H+ + 1,2-ditetradec-7-enoyl-sn-glycerol 3-phosphate  (cytosol)
   Genes: WP_064014558.1

60. Diacylglycerol kinase (n-C16:0), EC 2.7.1.107
   1,2-Diacyl-sn-glycerol (dihexadecanoyl, n-C16:0) + ATP => ADP + H+ + 1,2-dihexadecanoyl-sn-glycerol 3-phosphate  (cytosol)
   Genes: WP_064014558.1

61. Diacylglycerol kinase (n-C16:1)
   1,2-Diacyl-sn-glycerol (dihexadec-9-enoyl, n-C16:1) + ATP => ADP + H+ + 1,2-dihexadec-9-enoyl-sn-glycerol 3-phosphate  (cytosol)
   Genes: WP_064014558.1

62. Diacylglycerol kinase (n-C18:0)
   1,2-Diacyl-sn-glycerol (dioctadecanoyl, n-C18:0) + ATP => ADP + H+ + 1,2-dioctadecanoyl-sn-glycerol 3-phosphate  (cytosol)
   Genes: WP_064014558.1

63. Lysophospholipase L2 (2-acylglycerophosphoethanolamine, n-C16:0), EC 3.1.1.5
   2-Acyl-sn-glycero-3-phosphoethanolamine (n-C16:0) + H2O => Sn-Glycero-3-phosphoethanolamine + H+ + Hexadecanoate (n-C16:0)  (cytosol)
   Genes: WP_064015221.1

64. Glycerophosphodiester phosphodiesterase (Glycerophosphoethanolamine), EC 3.1.4.46
   Sn-Glycero-3-phosphoethanolamine + H2O => Ethanolamine + Glycerol 3-phosphate + H+  (cytosol)
   Genes: WP_064014894.1

65. Glycerol-3-phosphate acyltransferase (C16:0), EC 2.3.1.15
   Glycerol 3-phosphate + Palmitoyl-ACP (n-C16:0ACP) => 1-hexadecanoyl-sn-glycerol 3-phosphate + Acyl carrier protein  (cytosol)
   Genes: WP_064014893.1

66. Glycerol-3-phosphate acyltransferase (C16:1), EC 2.3.1.15
   Glycerol 3-phosphate + Cis-hexadec-9-enoyl-[acyl-carrier protein] (n-C16:1) => 1-hexadec-9-enoyl-sn-glycerol 3-phosphate + Acyl carrier protein  (cytosol)
   Genes: WP_064014893.1

67. Glycerol-3-phosphate acyltransferase (C18:0), EC 2.3.1.15
   Glycerol 3-phosphate + Octadecanoyl-ACP (n-C18:0ACP) => 1-octadecanoyl-sn-glycerol 3-phosphate + Acyl carrier protein  (cytosol)
   Genes: WP_064014893.1

68. Glycerol-3-phosphate acyltransferase (C18:1), EC 2.3.1.15
   Glycerol 3-phosphate + Cis-octadec-11-enoyl-[acyl-carrier protein] (n-C18:1) => 1-octadec-11-enoyl-sn-glycerol 3-phosphate + Acyl carrier protein  (cytosol)
   Genes: WP_064014893.1

69. Glycerol-3-phosphate dehydrogenase (NAD), EC 1.1.1.94
   Glycerol 3-phosphate + Nicotinamide adenine dinucleotide <=> Dihydroxyacetone phosphate + H+ + Nicotinamide adenine dinucleotide - reduced  (cytosol)
   Genes: WP_064013799.1

70. Lysophospholipase L2 (2-acylglycerophosphoethanolamine, n-C18:0), EC 3.1.1.5
   2-Acyl-sn-glycero-3-phosphoethanolamine (n-C18:0) + H2O => Sn-Glycero-3-phosphoethanolamine + H+ + Octadecanoate (n-C18:0)  (cytosol)
   Genes: WP_064015221.1

71. Lysophospholipase L2 (2-acylglycerophosphoglycerol, n-C12:0)
   2-Acyl-sn-glycero-3-phosphoglycerol (n-C12:0) + H2O => Dodecanoate (n-C12:0) + Glycerophosphoglycerol + H+  (cytosol)

72. Glycerophosphodiester phosphodiesterase (Glycerophosphoglycerol), EC 3.1.4.46
   Glycerophosphoglycerol + H2O => Glycerol + Glycerol 3-phosphate + H+  (cytosol)
   Genes: WP_064014894.1

73. Lysophospholipase L2 (2-acylglycerophosphoglycerol, n-C14:0)
   2-Acyl-sn-glycero-3-phosphoglycerol (n-C14:0) + H2O => Glycerophosphoglycerol + H+ + Tetradecanoate (n-C14:0)  (cytosol)

74. Lysophospholipase L2 (2-acylglycerophosphoglycerol, n-C14:1)
   2-Acyl-sn-glycero-3-phosphoglycerol (n-C14:1) + H2O => Glycerophosphoglycerol + H+ + Tetradecenoate (n-C14:1)  (cytosol)

75. Lysophospholipase L2 (2-acylglycerophosphoglycerol, n-C16:0)
   2-Acyl-sn-glycero-3-phosphoglycerol (n-C16:0) + H2O => Glycerophosphoglycerol + H+ + Hexadecanoate (n-C16:0)  (cytosol)

76. Lysophospholipase L2 (2-acylglycerophosphoglycerol, n-C16:1)
   2-Acyl-sn-glycero-3-phosphoglycerol (n-C16:1) + H2O => Glycerophosphoglycerol + H+ + Hexadecenoate (n-C16:1)  (cytosol)

77. Lysophospholipase L2 (2-acylglycerophosphoglycerol, n-C18:1)
   2-Acyl-sn-glycero-3-phosphoglycerol (n-C18:1) + H2O => Glycerophosphoglycerol + H+ + Octadecenoate (n-C18:1)  (cytosol)

78. Phosphatidate phosphatase (periplasmic, n-C12:0)
   H2O + 1,2-didodecanoyl-sn-glycerol 3-phosphate => 1,2-Diacyl-sn-glycerol (didodecanoyl, n-C12:0) + Phosphate  (periplasm)

79. Phosphatidate phosphatase (periplasmic, n-C14:0)
   H2O + 1,2-ditetradecanoyl-sn-glycerol 3-phosphate => 1,2-Diacyl-sn-glycerol (ditetradecanoyl, n-C14:0) + Phosphate  (periplasm)

80. Phosphatidate phosphatase (periplasmic, n-C14:1)
   H2O + 1,2-ditetradec-7-enoyl-sn-glycerol 3-phosphate => 1,2-Diacyl-sn-glycerol (ditetradec-7-enoyl, n-C14:1) + Phosphate  (periplasm)

81. Phosphatidate phosphatase (periplasmic, n-C16:0), EC 3.1.3.4
   H2O + 1,2-dihexadecanoyl-sn-glycerol 3-phosphate => 1,2-Diacyl-sn-glycerol (dihexadecanoyl, n-C16:0) + Phosphate  (periplasm)

82. Phosphatidate phosphatase (periplasmic, n-C16:1)
   H2O + 1,2-dihexadec-9-enoyl-sn-glycerol 3-phosphate => 1,2-Diacyl-sn-glycerol (dihexadec-9-enoyl, n-C16:1) + Phosphate  (periplasm)

83. Phosphatidate phosphatase (periplasmic, n-C18:0)
   H2O + 1,2-dioctadecanoyl-sn-glycerol 3-phosphate => 1,2-Diacyl-sn-glycerol (dioctadecanoyl, n-C18:0) + Phosphate  (periplasm)

84. Phosphatidylglycerol phosphate phosphatase (periplasm, n-C14:0), EC 3.1.3.27
   H2O + Phosphatidylglycerophosphate (didodecanoyl, n-C12:0) => Phosphatidylglycerol (didodecanoyl, n-C12:0) + Phosphate  (periplasm)

85. Phospholipase A1 (phosphatidylglycerol, n-C12:0) (periplasm)
   H2O + Phosphatidylglycerol (didodecanoyl, n-C12:0) => 2-Acyl-sn-glycero-3-phosphoglycerol (n-C12:0) + Dodecanoate (n-C12:0) + H+  (periplasm)

86. Phosphatidylglycerol phosphate phosphatase (periplasm, n-C16:0), EC 3.1.3.27
   H2O + Phosphatidylglycerophosphate (dihexadecanoyl, n-C16:0) => Phosphatidylglycerol (dihexadecanoyl, n-C16:0) + Phosphate  (periplasm)

87. Phospholipase A1 (phosphatidylglycerol, n-C16:0) (periplasm)
   H2O + Phosphatidylglycerol (dihexadecanoyl, n-C16:0) => 2-Acyl-sn-glycero-3-phosphoglycerol (n-C16:0) + H+ + Hexadecanoate (n-C16:0)  (periplasm)

88. Phosphatidylglycerol phosphate phosphatase (periplasm, n-C16:1), EC 3.1.3.27
   H2O + Phosphatidylglycerophosphate (dihexadec-9-enoyl, n-C16:1) => Phosphatidylglycerol (dihexadec-9-enoyl, n-C16:1) + Phosphate  (periplasm)

89. Phospholipase A1 (phosphatidylglycerol, n-C16:1) (periplasm)
   H2O + Phosphatidylglycerol (dihexadec-9-enoyl, n-C16:1) => 2-Acyl-sn-glycero-3-phosphoglycerol (n-C16:1) + H+ + Hexadecenoate (n-C16:1)  (periplasm)

90. Phosphatidylglycerol phosphate phosphatase (periplasm, n-C18:1), EC 3.1.3.27
   H2O + Phosphatidylglycerophosphate (dioctadec-11-enoyl, n-C18:1) => Phosphatidylglycerol (dioctadec-11-enoyl, n-C18:1) + Phosphate  (periplasm)

91. Phospholipase A1 (phosphatidylglycerol, n-C18:1) (periplasm)
   H2O + Phosphatidylglycerol (dioctadec-11-enoyl, n-C18:1) => 2-Acyl-sn-glycero-3-phosphoglycerol (n-C18:1) + H+ + Octadecenoate (n-C18:1)  (periplasm)

92. Phospholipase A1 (phosphatidylethanolamine, n-C12:0) (periplasm)
   H2O + Phosphatidylethanolamine (didodecanoyl, n-C12:0) => 2-Acyl-sn-glycero-3-phosphoethanolamine (n-C12:0) + Dodecanoate (n-C12:0) + H+  (periplasm)

93. Phospholipase A1 (phosphatidylethanolamine, n-C14:0) (periplasm)
   H2O + Phosphatidylethanolamine (ditetradecanoyl, n-C14:0) => 2-Acyl-sn-glycero-3-phosphoethanolamine (n-C14:0) + H+ + Tetradecanoate (n-C14:0)  (periplasm)

94. Phospholipase A1 (phosphatidylethanolamine, n-C14:1) (periplasm)
   H2O + Phosphatidylethanolamine (ditetradec-7-enoyl, n-C14:1) => 2-Acyl-sn-glycero-3-phosphoethanolamine (n-C14:1) + H+ + Tetradecenoate (n-C14:1)  (periplasm)

95. Phospholipase A1 (phosphatidylethanolamine, n-C16:0) (periplasm), EC 3.1.1.32
   H2O + Phosphatidylethanolamine (dihexadecanoyl, n-C16:0) => 2-Acyl-sn-glycero-3-phosphoethanolamine (n-C16:0) + H+ + Hexadecanoate (n-C16:0)  (periplasm)

96. Phospholipase A1 (phosphatidylethanolamine, n-C16:1) (periplasm)
   H2O + Phosphatidylethanolamine (dihexadec-9enoyl, n-C16:1) => 2-Acyl-sn-glycero-3-phosphoethanolamine (n-C16:1) + H+ + Hexadecenoate (n-C16:1)  (periplasm)

97. Phospholipase A1 (phosphatidylethanolamine, n-C18:0) (periplasm), EC 3.1.1.32
   H2O + Phosphatidylethanolamine (dioctadecanoyl, n-C18:0) => 2-Acyl-sn-glycero-3-phosphoethanolamine (n-C18:0) + H+ + Octadecanoate (n-C18:0)  (periplasm)

98. Phospholipase A1 (phosphatidylethanolamine, n-C18:1) (periplasm)
   H2O + Phosphatidylethanolamine (dioctadec-11-enoyl, n-C18:1) => 2-Acyl-sn-glycero-3-phosphoethanolamine (n-C18:1) + H+ + Octadecenoate (n-C18:1)  (periplasm)

99. Phospholipase A1 (phosphatidylglycerol, n-C14:0) (periplasm)
   H2O + Phosphatidylglycerol (ditetradecanoyl, n-C14:0) => 2-Acyl-sn-glycero-3-phosphoglycerol (n-C14:0) + H+ + Tetradecanoate (n-C14:0)  (periplasm)

100. Phospholipase A1 (phosphatidylglycerol, n-C14:1) (periplasm)
   H2O + Phosphatidylglycerol (ditetradec-7-enoyl, n-C14:1) => 2-Acyl-sn-glycero-3-phosphoglycerol (n-C14:1) + H+ + Tetradecenoate (n-C14:1)  (periplasm)

101. Phospholipase A2 (phosphatidate, n-C18:1) (periplasm)
   H2O + 1,2-dioctadec-11-enoyl-sn-glycerol 3-phosphate => 1-octadec-11-enoyl-sn-glycerol 3-phosphate + H+ + Octadecenoate (n-C18:1)  (periplasm)

102. Lysophospholipase L1 (2-acylglycerophosphotidate, n-C18:1) (periplasm)
   1-octadec-11-enoyl-sn-glycerol 3-phosphate + H2O => Glycerol 3-phosphate + H+ + Octadecenoate (n-C18:1)  (periplasm)

103. Sulfite reductase
   5 H+ + 3 Nicotinamide adenine dinucleotide - reduced + Sulfite => 3 H2O + Hydrogen sulfide + 3 Nicotinamide adenine dinucleotide  (cytosol)

Genes: WP_064015331.1, WP_082869592.1, WP_082869800.1, WP_064015255.1, WP_064015984.1, WP_064014558.1, WP_064014312.1, WP_064014552.1, WP_064014893.1, WP_064013799.1, WP_064014894.1, WP_064015221.1, WP_064014833.1

Subsystem: Glycerophospholipid metabolism